Organism: Colocasia esculenta. Proteins placed by automatic annotation (unreviewed entries).

Sub-pathway: (S)-allantoin from urate
Step 1 of 3: factor independent urate hydroxylase (EC 1.7.3.3). Genes: Taro_044813 (A0A843X3V0)
  urate + O2 + H2O = 5-hydroxyisourate + H2O2 [RHEA:21368]

Pathway: urate degradation (purine metabolism) in Colocasia esculenta.
